One subsystem of EMBL GEMs Elstera litoralis Dia 1, a genome-scale metabolic model of Elstera litoralis Dia 1: 9 reactions and 6 genes.
The model file names no subsystems; reactions are grouped by the subsystem or pathway that their identifiers have in BiGG, VMH, KEGG or MetaCyc, so a group may be only a fragment of its pathway.

1. 4 hydroxybenzoate NADPHoxygen oxidoreductase  3 hydroxylating, EC 1.14.13.33
   4-Hydroxybenzoate + H+ + NADPH + O2 -> H2O + NADP+ + 3,4-Dihydroxybenzoate  (cytosol)
   Genes: WP_045777037.1

2. Feruloyl coenzyme A synthetase  AMP forming, EC 6.2.1.12
   ATP + CoA + 3,4-Dihydroxy-trans-cinnamate -> AMP + Diphosphate + Caffeoyl-CoA  (cytosol)

3. Enoyl CoA hydratasealdolase
   H2O + Caffeoyl-CoA -> Acetyl-CoA + 3,4-dihydroxybenzaldehyde  (cytosol)
   Genes: WP_045774636.1

4. VNDH 3
   H2O + NAD+ + 3,4-dihydroxybenzaldehyde -> 2 H+ + NADH + 3,4-Dihydroxybenzoate  (cytosol)
   Genes: WP_045774635.1

5. Dehydroshikimate dehydratase, EC 4.2.1.118
   3-Dehydroshikimate -> H2O + 3,4-Dihydroxybenzoate  (cytosol)
   Genes: WP_052711470.1

6. Feruloyl coenzyme A synthetase  AMP forming, EC 6.2.1.34
   ATP + CoA + Ferulate -> AMP + Diphosphate + Feruloyl-CoA  (cytosol)

7. Enoyl coa hydratasealdolase, EC 4.1.2.41
   H2O + Feruloyl-CoA -> Acetyl-CoA + Vanillin  (cytosol)
   Genes: WP_045774636.1

8. VanillinNAD oxidoreductase, EC 1.2.1.67
   H2O + NAD+ + Vanillin -> 2 H+ + NADH + Vanillate  (cytosol)
   Genes: WP_045774635.1

9. Vanillateoxygen oxidoreductase  demethylating, EC 1.14.13.82
   H+ + NADH + O2 + Vanillate -> Formaldehyde + H2O + NAD+ + 3,4-Dihydroxybenzoate  (cytosol)
   Genes: WP_052711648.1 and WP_084627699.1

Genes: WP_045777037.1, WP_045774636.1, WP_052711470.1, WP_045774635.1, WP_052711648.1, WP_084627699.1

Subsystem: Aromatic Compounds Degradation, B Ketoadipate pathway